very long chain fatty acid biosynthesis II

Organism: Arabidopsis lyrata
Source: AlyrataCyc enzyme list, placed on PMN pathways by enzyme name (computationally predicted pathway/genome database)

Reactions in order:
1. stearoyl-CoA + malonyl-CoA + H+ => 3-oxoicosanoyl-CoA + CO2 + coenzyme A (EC 2.3.1.199; RXN-13294)
   no enzyme is linked to this step in the database
2. 3-oxoicosanoyl-CoA + NADPH + H+ => (3R)-3-hydroxy-arachidoyl-CoA + NADP+ (EC 1.1.1.330; RXN-13298)
   no enzyme is linked to this step in the database
3. (3R)-3-hydroxy-arachidoyl-CoA => trans-arachido-2-enoyl-CoA + H2O (EC 4.2.1.134; RXN-13302)
   enzyme: 3-hydroxy-arachidoyl-CoA dehydratase, encoded by AL6G21000
4. trans-arachido-2-enoyl-CoA + NADPH + H+ => arachidoyl-CoA + NADP+ (EC 1.3.1.93; RXN-13306)
   no enzyme is linked to this step in the database
5. arachidoyl-CoA + malonyl-CoA + H+ => 3-oxo-behenoyl-CoA + CO2 + coenzyme A (EC 2.3.1.199; RXN-13295)
   no enzyme is linked to this step in the database
6. 3-oxo-behenoyl-CoA + NADPH + H+ => (3R)-3-hydroxy-behenoyl-CoA + NADP+ (EC 1.1.1.330; RXN-13299)
   no enzyme is linked to this step in the database
7. (3R)-3-hydroxy-behenoyl-CoA => trans-docos-2-enoyl-CoA + H2O (EC 4.2.1.134; RXN-13303)
   enzyme: 3-hydroxy-behenoyl-CoA dehydratase, encoded by AL6G21000
8. trans-docos-2-enoyl-CoA + NADPH + H+ => docosanoyl-CoA + NADP+ (EC 1.3.1.93; RXN-13307)
   no enzyme is linked to this step in the database
9. docosanoyl-CoA + malonyl-CoA + H+ => 3-oxo-lignoceroyl-CoA + CO2 + coenzyme A (EC 2.3.1.199; RXN-13297)
   no enzyme is linked to this step in the database
10. 3-oxo-lignoceroyl-CoA + NADPH + H+ => (3R)-3-hydroxy-lignoceroyl-CoA + NADP+ (EC 1.1.1.330; RXN-13300)
   no enzyme is linked to this step in the database
11. (3R)-3-hydroxy-lignoceroyl-CoA => trans-lignocer-2-enoyl-CoA + H2O (EC 4.2.1.134; RXN-13304)
   enzyme: 3-hydroxy-lignoceroyl-CoA dehydratase, encoded by AL6G21000
12. trans-lignocer-2-enoyl-CoA + NADPH + H+ => lignoceroyl-CoA + NADP+ (EC 1.3.1.93; RXN-13308)
   no enzyme is linked to this step in the database
13. lignoceroyl-CoA + malonyl-CoA + H+ => 3-oxo-cerotoyl-CoA + CO2 + coenzyme A (EC 2.3.1.199; RXN-13296)
   no enzyme is linked to this step in the database
14. 3-oxo-cerotoyl-CoA + NADPH + H+ => (3R)-3-hydroxy-cerotoyl-CoA + NADP+ (EC 1.1.1.330; RXN-13301)
   no enzyme is linked to this step in the database
15. (3R)-3-hydroxy-cerotoyl-CoA => trans-cerot-2-enoyl-CoA + H2O (EC 4.2.1.134; RXN-13305)
   enzyme: 3-hydroxy-cerotoyl-CoA dehydratase, encoded by AL6G21000
16. trans-cerot-2-enoyl-CoA + NADPH + H+ => cerotoyl-CoA + NADP+ (EC 1.3.1.93; RXN-13309)
   no enzyme is linked to this step in the database

Genes (1): AL6G21000

Identifier: PWY-7036
Synonyms: cerotate biosynthesis; hexacosanoate biosynthesis
Pathway class: Fatty Acid Biosynthesis
Linked pathways: stearoyl-CoA -> stearate biosynthesis; cerotoyl-CoA -> sphingolipid biosynthesis (yeast)
Evidence in the reference record: computational

Summary (from the reference record of this pathway):
General Background Fatty acids are carboxylic acids with a long unbranched aliphatic tail. Even though fatty acids derived from natural fats and oils are usually at least 8 carbon atoms long, carboxylic acids as short as n-butanoate (4 carbon atoms) are considered to be fatty acids. Fatty acids are often classified into four groups by their lengths: Short-chain fatty acids (SCFA) are fatty acids with aliphatic tails of fewer than six carbons. Medium-chain fatty acids (MCFA) are fatty acids with aliphatic tails of 6-12 carbons. Long-chain fatty acids (LCFA) are fatty acids with aliphatic tails of 13-21 carbons. Very-long-chain fatty acids (VLCFA) are fatty acids with aliphatic tails of 22 carbons or longer. Very-long-chain fatty acids are components of eukaryotic cells and are involved in many different physiological functions in different organisms. They are abundant in some tissues, for example as constituents of myelin in the brain or of storage triacylglycerols in plant seeds, and are components of plant cuticular waxes [PMID 14581464] (see cuticular wax biosynthesis), of sphingolipids [PMID 16730802], and of the lipid barrier of the skin. They are also involved in the pathways for protein trafficking and for the synthesis of the glycosylphostphatidylinositol (GPI) lipid anchor [PMID 16980694]. About This Pathway VLCFAs are synthesized in eukaryotes in the endoplasmic reticulum (ER) by a membrane-bound enzyme complex known as the elongase [PMID 10907783]. This complex catalyzes the sequential additions of C2 moieties from malonyl-CoA to preformed C18 acyl groups derived from the de novo fatty acid biosynthesis pathway. Each elongation cycle is composed of 4 reactions: condensation of a long-chain acyl-CoA and malonyl-CoA to form a 3-oxoacyl-CoA, reduction to a 3-hydroxyacyl-CoA, dehydration to a trans-2-enoyl-CoA, and a final reduction to yield a chain-elongated fatty acyl-CoA [PMID 16950653, 16564093]. While the reactions catalyzed by the elongase are similar to those of de novo fatty acid biosynthesis (see palmitate biosynthesis I (animals) and palmitate biosynthesis II (bacteria and plants)), there are several differences between the elongase complex and the fatty acid synthase (FAS) complex. In animals and yeast all of the functions of FAS are present in either one (mammals) or two (yeast) large multidomain subunits (see human fatty acid synthase and yeast fatty acid synthase). The elongase, on the other hand, is composed of four enzymes that catalyze independent reactions, similarly to the bacterial/plants FAS systems. In addition, the elongase always utilizes malonyl-CoA as the C2 donor unit, while FAS uses either malonyl-CoA (in yeast and animals) or amlonyl-[acp] in bacteria and plants. The elongase accepts long-chain fatty acids [usually palmitate(C16) or stearate (C18)] made by the cytosolic fatty acid synthase complex, and produces arachidate (C20), behenate (C22), lignocerate (C24), cerotate (26) or even longer acids. The four enzymes that form the elongase complex are very-long-chain 3-oxoacyl-CoA synthase or condensing enzyme [PMID 11341960], very-long-chain 3-oxoacyl-CoA reductase, very-long-chain 3-hydroxyacyl-CoA dehydratase and very-long-chain enoyl-CoA reductase. While only one enzyme catalyzes each of the last three reactions of the cycle (respectively), the first step (the condensation of the 2 carbons from malonyl-CoA to the nascent acyl-CoA) is catalyzed by several different enzymes, each of which has a different preference for its substrates (for example, in yeast both the ELO2 and ELO3 genes encode condensing enzymes that participate in the elongase complex). These enzymes, which are also the rate-limiting step in the cycle, thus determine the length of the final acyl-CoA produced by the complex they participate in [PMID 11113186].
